Galactose metabolism in Cytospora chrysosperma

Class: Carbohydrate metabolism. Proteins placed by automatic annotation (unreviewed entries).

Member: galactokinase (EC 2.7.1.6). Genes: VSDG_00664 (A0A423WQ07)
  alpha-D-galactose + ATP = alpha-D-galactose 1-phosphate + ADP + H(+) [RHEA:13553]
Member: UDP-glucose--hexose-1-phosphate uridylyltransferase (EC 2.7.7.12). Genes: VSDG_02865 (A0A423WCE2)
  alpha-D-galactose 1-phosphate + UDP-alpha-D-glucose = alpha-D-glucose 1-phosphate + UDP-alpha-D-galactose [RHEA:13989]
Member: UDP-glucose 4-epimerase (EC 5.1.3.2). Genes: VSDG_02637 (A0A423WCP2)
  UDP-alpha-D-glucose = UDP-alpha-D-galactose [RHEA:22168]
